One subsystem of EMBL GEMs Dinoroseobacter shibae DFL 12 DSM 16493, a genome-scale metabolic model of Dinoroseobacter shibae DFL 12 DSM 16493: 3 reactions and 1 gene.
The model file names no subsystems; reactions are grouped by the subsystem or pathway that their identifiers have in BiGG, VMH, KEGG or MetaCyc, so a group may be only a fragment of its pathway.

1. Cytochrome-c oxidase (2 protons translocated) periplasm, EC 1.9.3.1
   4 H+ [cytosol] + 0.5 O2 [cytosol] + 2 Ferrocytochrome C [cytosol] -> H2O [cytosol] + 2 H+ [periplasm] + 2 Ferricytochrome c [cytosol]

2. Cytochrome b Cytochrome c electron transfer
   Ferrocytochrome c C42H53FeN8O6S2 + Ferricytochrome c <-> Ferricytochrome b + Ferrocytochrome C  (cytosol)
   Genes: WP_012179316.1

3. Cytochrome b Menaquinone oxidoreductase
   Menaquinol 8 [cytosol] + 2 Ferricytochrome b [cytosol] -> Menaquinone 8 [cytosol] + 2 H+ [periplasm] + 2 Ferrocytochrome c C42H53FeN8O6S2 [cytosol]

Subsystem: Energy Metabolism